Photosynthesis > photophosphorylation > photosystem II > photosynthetic acclimation > non-photochemical quenching (NPQ) > qE/qZ-type quenching > regulatory protein (FLAP1)
Malus domestica, MapMan bin assignment (PLAZA 5.0)

Identifier: 1.1.1.5.3.1.4
Parent bin: Photosynthesis > photophosphorylation > photosystem II > photosynthetic acclimation > non-photochemical quenching (NPQ) > qE/qZ-type quenching

Genes assigned to this bin (2):
- MD04G1220400
- MD12G1236800
